A KEGG organism pathway
Organism: Reichenbachiella carrageenanivorans (Prokaryotes > Bacteria > Bacteroidota > Reichenbachiella)
Derived from the reference map by orthology, which does not show that the pathway is active here.

Reaction sequence 1 (genes listed for only part of it):
1. Acetyl-CoA <=> Acetoacetyl-CoA. 2 Acetyl-CoA <=> CoA + Acetoacetyl-CoA (R00238, EC 2.3.1.9). Catalysed by acetyl-CoA C-acetyltransferase: N7E81_08840.
2. Acetoacetyl-CoA + Acetyl-CoA => (S)-3-Hydroxy-3-methylglutaryl-CoA. Reaction R01978. No gene is listed for this step.
3. (S)-3-Hydroxy-3-methylglutaryl-CoA => Acetoacetate + Acetyl-CoA. (S)-3-Hydroxy-3-methylglutaryl-CoA <=> Acetyl-CoA + Acetoacetate (R01360, EC 4.1.3.4). Catalysed by hydroxymethylglutaryl-CoA lyase: N7E81_18280.
4. Acetoacetate <=> (R)-3-Hydroxybutanoate. Reaction R01361. No gene is listed for this step.
5. From the product of step 3: Acetoacetate => Acetone. Acetoacetate <=> Acetone + CO2 (R01366, EC 4.1.1.4). Catalysed by acetoacetate decarboxylase: N7E81_02065.

Further reactions:
- Succinate semialdehyde => Succinate. Succinate semialdehyde + NAD+ + H2O <=> Succinate + NADH + H+ (R00713, EC 1.2.1.16). Catalysed by succinate-semialdehyde dehydrogenase / glutarate-semialdehyde dehydrogenase: N7E81_10620.
- Succinate semialdehyde => Succinate. Succinate semialdehyde + NADP+ + H2O <=> Succinate + NADPH + H+ (R00714, EC 1.2.1.16, 1.2.1.79). Catalysed by succinate-semialdehyde dehydrogenase / glutarate-semialdehyde dehydrogenase: N7E81_10620.
- Succinate <=> Fumarate. Quinone + Succinate <=> Hydroquinone + Fumarate (R02164, EC 1.3.5.1). Catalysed by succinate dehydrogenase flavoprotein subunit: N7E81_11915; succinate dehydrogenase iron-sulfur subunit: N7E81_11910; succinate dehydrogenase cytochrome b subunit: N7E81_11920.
- (R)-Malate <=> Pyruvate. (R)-Malate + NAD+ <=> Pyruvate + CO2 + NADH + H+ (R00215, EC 1.1.1.83). Catalysed by tartrate dehydrogenase/decarboxylase / D-malate dehydrogenase: N7E81_17135.
- Pyruvate => (S)-2-Acetolactate. (S)-2-Acetolactate + CO2 <=> 2 Pyruvate (R00226, EC 2.2.1.6). Catalysed by acetolactate synthase I/II/III large subunit: N7E81_13105, ilvB (N7E81_17925); acetolactate synthase I/III small subunit: ilvN (N7E81_17920).
- (S)-2-Acetolactate => (R)-Acetoin. (S)-2-Acetolactate <=> (R)-Acetoin + CO2 (R02948, EC 4.1.1.5). Catalysed by acetolactate decarboxylase: N7E81_17055.
- Butanoyl-CoA => Crotonoyl-CoA. Butanoyl-CoA + FAD <=> FADH2 + Crotonoyl-CoA (R01175, EC 1.3.8.1). Catalysed by butyryl-CoA dehydrogenase: N7E81_06790.
- Crotonoyl-CoA <=> (S)-3-Hydroxybutanoyl-CoA. (S)-3-Hydroxybutanoyl-CoA <=> Crotonoyl-CoA + H2O (R03026, EC 4.2.1.150). Catalysed by short-chain-enoyl-CoA hydratase: N7E81_06090.
- (S)-3-Hydroxybutanoyl-CoA <=> Acetoacetyl-CoA. (S)-3-Hydroxybutanoyl-CoA + NAD+ <=> Acetoacetyl-CoA + NADH + H+ (R01975, EC 1.1.1.35). Catalysed by 3-hydroxyacyl-CoA dehydrogenase: N7E81_04830.
- (S)-3-Hydroxybutanoyl-CoA <=> Acetoacetyl-CoA. (S)-3-Hydroxybutanoyl-CoA + NADP+ <=> Acetoacetyl-CoA + NADPH + H+ (R01976, EC 1.1.1.157). Catalysed by 3-hydroxybutyryl-CoA dehydrogenase: N7E81_16010, N7E81_18150.

Other genes on the map:
- N7E81_03090: CoA transferase subunit
- N7E81_03085: CoA transferase subunit
- N7E81_10770: alcohol dehydrogenase catalytic domain-containing protein [K28749; EC 1.1.1.389]

Name of this pathway: Butanoate metabolism - Reichenbachiella carrageenanivorans
KEGG pathway rcg00650
Class: Metabolism > Carbohydrate metabolism
